MapMan bin: Cell cycle organisation > cell cycle control > cyclin-dependent regulation > cyclin activities > cyclin (CYL1)
Species: Brassica oleracea
Database: MapMan bin assignment (PLAZA 5.0)
Identifier: 13.1.1.1.10
Parent bin: Cell cycle organisation > cell cycle control > cyclin-dependent regulation > cyclin activities

Genes assigned to this bin (2):
- BolC7t46455H
- BolC8t51563H
